# Protein biosynthesis > translation initiation > Pre-Initiation Complex (PIC) module > eIF2 Met-tRNA binding factor activity > eIF2-GDP recycling complex (eIF2B) > component eIF2B-epsilon

Organism: Lupinus albus
Source: MapMan bin assignment (PLAZA 5.0)

Genes assigned to this bin (1):
- Lalb_Chr15g0076981

Identifier: 17.4.1.2.3.5
Parent bin: Protein biosynthesis > translation initiation > Pre-Initiation Complex (PIC) module > eIF2 Met-tRNA binding factor activity > eIF2-GDP recycling complex (eIF2B)
